Glutathione biosynthesis in Leucopsar rothschildi

Class: Sulfur metabolism. Proteins placed by automatic annotation (unreviewed entries).

Sub-pathway: glutathione from L-cysteine and L-glutamate
Step 1 of 2: glutamate--cysteine ligase (EC 6.3.2.2). Genes: Gclc (LEUROT_R07352, A0A7K8E9X9)
  L-cysteine + L-glutamate + ATP = gamma-L-glutamyl-L-cysteine + ADP + phosphate + H(+) [RHEA:13285]
Step 2 of 2: glutathione synthase (EC 6.3.2.3). Genes: Gss (LEUROT_R11188, A0A7K8ECK8)
  gamma-L-glutamyl-L-cysteine + glycine + ATP = glutathione + ADP + phosphate + H(+) [RHEA:13557]

Not placed at a step:
Other members. Genes: Gclm (LEUROT_R14412, A0A7K8EA37)
